Histidine metabolism - Psychrobacter cryohalolentis
KEGG pathway pcr00340
Organism: Psychrobacter cryohalolentis (Prokaryotes > Bacteria > other Gammaproteobacteria > Psychrobacter)
Genes are placed on KEGG's reference pathway by orthology. The organism may not use every step.
Class: Metabolism > Amino acid metabolism

[Histidine biosynthesis, PRPP => histidine (module M00026, complete in this genome)]
(1) 5-Phospho-alpha-D-ribose 1-diphosphate <=> 1-(5-Phospho-D-ribosyl)-ATP. 1-(5-Phospho-D-ribosyl)-ATP + Diphosphate <=> ATP + 5-Phospho-alpha-D-ribose 1-diphosphate (R01071, EC 2.4.2.17). Catalysed by ATP phosphoribosyltransferase: Pcryo_2193; ATP phosphoribosyltransferase regulatory subunit: Pcryo_0644.
(2) 1-(5-Phospho-D-ribosyl)-ATP => Phosphoribosyl-AMP. 1-(5-Phospho-D-ribosyl)-ATP + H2O <=> Phosphoribosyl-AMP + Diphosphate (R04035, EC 3.6.1.31). Catalysed by phosphoribosyl-AMP cyclohydrolase / phosphoribosyl-ATP pyrophosphohydrolase: Pcryo_2302.
(3) Phosphoribosyl-AMP => 5-(5-Phospho-D-ribosylaminoformimino)-1-(5-phosphoribosyl)-imidazole-4-carboxamide. Phosphoribosyl-AMP + H2O <=> 5-(5-Phospho-D-ribosylaminoformimino)-1-(5-phosphoribosyl)-imidazole-4-carboxamide (R04037, EC 3.5.4.19). Catalysed by phosphoribosyl-AMP cyclohydrolase / phosphoribosyl-ATP pyrophosphohydrolase: Pcryo_2302.
(4) 5-(5-Phospho-D-ribosylaminoformimino)-1-(5-phosphoribosyl)-imidazole-4-carboxamide <=> N-(5'-Phospho-D-1'-ribulosylformimino)-5-amino-1-(5''-phospho-D-ribosyl)-4-imidazolecarboxamide (R04640, EC 5.3.1.16). Catalysed by phosphoribosylformimino-5-aminoimidazole carboxamide ribotide isomerase: Pcryo_2423.
(5) N-(5'-Phospho-D-1'-ribulosylformimino)-5-amino-1-(5''-phospho-D-ribosyl)-4-imidazolecarboxamide => D-erythro-1-(Imidazol-4-yl)glycerol 3-phosphate. N-(5'-Phospho-D-1'-ribulosylformimino)-5-amino-1-(5''-phospho-D-ribosyl)-4-imidazolecarboxamide + L-Glutamine <=> D-erythro-1-(Imidazol-4-yl)glycerol 3-phosphate + 1-(5'-Phosphoribosyl)-5-amino-4-imidazolecarboxamide + L-Glutamate (R04558, EC 4.3.2.10). Catalysed by imidazole glycerol-phosphate synthase subunit HisF: Pcryo_2391; imidazole glycerol-phosphate synthase subunit HisH: Pcryo_2442.
(6) D-erythro-1-(Imidazol-4-yl)glycerol 3-phosphate => 3-(Imidazol-4-yl)-2-oxopropyl phosphate. D-erythro-1-(Imidazol-4-yl)glycerol 3-phosphate <=> 3-(Imidazol-4-yl)-2-oxopropyl phosphate + H2O (R03457, EC 4.2.1.19). Catalysed by imidazoleglycerol-phosphate dehydratase: Pcryo_2443.
(7) 3-(Imidazol-4-yl)-2-oxopropyl phosphate <=> L-Histidinol phosphate. L-Histidinol phosphate + 2-Oxoglutarate <=> 3-(Imidazol-4-yl)-2-oxopropyl phosphate + L-Glutamate (R03243, EC 2.6.1.9). Catalysed by histidinol-phosphate aminotransferase: Pcryo_1205, Pcryo_2191, Pcryo_0738.
(8) L-Histidinol phosphate => L-Histidinol. Reaction R03013. No gene is listed for this step.
(9) L-Histidinol => L-Histidinal. L-Histidinol + NAD+ <=> L-Histidinal + NADH + H+ (R03012, EC 1.1.1.23). Catalysed by histidinol dehydrogenase: Pcryo_2192.
(10) L-Histidinal => L-Histidine. L-Histidinal + H2O + NAD+ <=> L-Histidine + NADH + H+ (R01163, EC 1.1.1.23). Catalysed by histidinol dehydrogenase: Pcryo_2192.

[Histidine degradation, histidine => N-formiminoglutamate => glutamate (module M00045, complete in this genome)]
(1) L-Histidine => Urocanate. L-Histidine <=> Urocanate + Ammonia (R01168, EC 4.3.1.3). Catalysed by histidine ammonia-lyase: Pcryo_1932.
(2) Urocanate => 4-Imidazolone-5-propanoate. 4-Imidazolone-5-propanoate <=> Urocanate + H2O (R02914, EC 4.2.1.49). Catalysed by urocanate hydratase: Pcryo_1930.
(3) 4-Imidazolone-5-propanoate => N-Formimino-L-glutamate. 4-Imidazolone-5-propanoate + H2O <=> N-Formimino-L-glutamate (R02288, EC 3.5.2.7). Catalysed by imidazolonepropionase: Pcryo_1934.
(4) N-Formimino-L-glutamate => N-Formyl-L-glutamate. Reaction R02286. No gene is listed for this step.
(5) N-Formyl-L-glutamate => L-Glutamate. Reaction R00525. No gene is listed for this step.
Alternative to steps 4-5: N-Formimino-L-glutamate => L-Glutamate. N-Formimino-L-glutamate + H2O <=> L-Glutamate + Formamide (R02285, EC 3.5.3.8). Catalysed by formiminoglutamase: Pcryo_1933.

[Further reactions]
Imidazole-4-acetaldehyde => Imidazole-4-acetate. Imidazole-4-acetaldehyde + NAD+ + H2O <=> Imidazole-4-acetate + NADH + H+ (R04065, EC 1.2.1.3). Catalysed by aldehyde dehydrogenase (NAD+): Pcryo_1015.
N-Methylhistamine => Methylimidazole acetaldehyde. N-Methylhistamine + H2O + Oxygen <=> Methylimidazole acetaldehyde + Ammonia + Hydrogen peroxide (R04674, EC 1.4.3.4). Catalysed by monoamine oxidase: Pcryo_1131, Pcryo_1780.

[Compounds on the reference map, across all species]
L-Glutamate; 2-Oxoglutarate; L-Aspartate; 5-Phospho-alpha-D-ribose 1-diphosphate; L-Histidine; Carnosine; Histamine; N-Formimino-L-glutamate; Urocanate; L-Histidinol; N-Formyl-L-aspartate; N-Formyl-L-glutamate; L-Histidinol phosphate; N(pi)-Methyl-L-histidine; beta-Alanyl-N(pi)-methyl-L-histidine; 3-(Imidazol-4-yl)-2-oxopropyl phosphate; L-Histidinal; 1-(5-Phospho-D-ribosyl)-ATP; Phosphoribosyl-AMP; Imidazole-4-acetate; Imidazol-5-yl-pyruvate; N-Formimino-L-aspartate; 4-Imidazolone-5-propanoate; 1-(5-Phosphoribosyl)imidazole-4-acetate; D-erythro-1-(Imidazol-4-yl)glycerol 3-phosphate; 1-(5'-Phosphoribosyl)-5-amino-4-imidazolecarboxamide; 5-(5-Phospho-D-ribosylaminoformimino)-1-(5-phosphoribosyl)-imidazole-4-carboxamide; N-(5'-Phospho-D-1'-ribulosylformimino)-5-amino-1-(5''-phospho-D-ribosyl)-4-imidazolecarboxamide; N-Methylhistamine; Imidazole-4-acetaldehyde; (1-Ribosylimidazole)-4-acetate; 4-Imidazolone-5-acetate; 4-(beta-Acetylaminoethyl)imidazole; Hydantoin-5-propionate; Imidazole lactate; Ergothioneine; Thiourocanic acid; 4-Oxoglutaramate; Hercynine; Methylimidazole acetaldehyde; Methylimidazoleacetic acid; N-Carbamyl-L-glutamate; Isoglutamine; Formylisoglutamine; Dihydrourocanate; S-(Hercyn-2-yl)-L-cysteine S-oxide; gamma-L-Glutamyl-S-(hercyn-2-yl)-L-cysteine S-oxide

[Modules complete in this genome]
Histidine biosynthesis, PRPP => histidine (M00026)
Histidine degradation, histidine => N-formiminoglutamate => glutamate (M00045)

[Related pathways]
Pentose phosphate pathway; Purine metabolism; Alanine, aspartate and glutamate metabolism
